Regulon: Jcr4S00499.50 targets
Species: Jatropha curcas
Database: PlantRegMap
Method: promoter scan with the factor's binding motif, no further support

Genes with the motif in their promoter (1192):
Jcr4S01146.10, Jcr4S27185.10, Jcr4S01866.50, Jcr4S21284.30, Jcr4S02329.20, Jcr4S02423.30, Jcr4S16127.10, Jcr4S05351.30, Jcr4U35303.10, Jcr4S26796.30, Jcr4S01919.10, Jcr4S13030.10, Jcr4U29833.10, Jcr4S00866.20, Jcr4S08807.30, Jcr4U31259.10, Jcr4S00964.20, Jcr4S09702.10, Jcr4S08169.10, Jcr4U31060.10, Jcr4S05341.10, Jcr4S07069.20, Jcr4S00134.80, Jcr4S09528.10, Jcr4S06471.20,
Jcr4S01014.60, Jcr4S07134.30, Jcr4S15880.20, Jcr4S20227.10, Jcr4S06434.10, Jcr4S04194.30, Jcr4S00461.50, Jcr4S02365.10, Jcr4S09412.20, Jcr4S11039.10, Jcr4S02849.20, Jcr4S05659.10, Jcr4S01802.30, Jcr4S06296.10, Jcr4S16118.40, Jcr4S03171.10, Jcr4S21460.10, Jcr4S05015.20, Jcr4S00380.90, Jcr4S16118.10, Jcr4S20554.10, Jcr4S06525.10, Jcr4S11764.40, Jcr4S00852.30, Jcr4S11520.10,
Jcr4S09873.30, Jcr4S08326.30, Jcr4S05308.50, Jcr4S01030.80, Jcr4S00190.150, Jcr4S05686.20, Jcr4S00654.50, Jcr4S20377.20, Jcr4S10232.10, Jcr4S09632.10, Jcr4S00461.60, Jcr4U29276.10, Jcr4S09224.30, Jcr4S14442.30, Jcr4S00295.110, Jcr4S20357.50, Jcr4S01213.20, Jcr4S04718.20, Jcr4S02066.20, Jcr4S03227.20, Jcr4S06643.20, Jcr4S00935.10, Jcr4S20150.20, Jcr4S20442.20, Jcr4S09595.20,
Jcr4S07622.10, Jcr4S01749.60, Jcr4S20142.30, Jcr4S13956.10, Jcr4S22041.10, Jcr4S04937.10, Jcr4S01944.40, Jcr4S10872.10, Jcr4S03359.10, Jcr4S14245.10, Jcr4S00384.20, Jcr4S00146.130, Jcr4S00456.70, Jcr4S05092.10, Jcr4S00510.60, Jcr4S00066.110, Jcr4U32433.10, Jcr4S00656.20, Jcr4S02936.30, Jcr4S01535.30, Jcr4S01051.20, Jcr4S02969.10, Jcr4S05255.50, Jcr4S04263.80, Jcr4S02136.20,
Jcr4S03319.30, Jcr4U32642.10, Jcr4S06150.10, Jcr4S08287.10, Jcr4S27166.10, Jcr4S19818.20, Jcr4S03213.10, Jcr4U30806.10, Jcr4S01534.70, Jcr4S02862.40, Jcr4S04481.30, Jcr4S00957.40, Jcr4S00965.30, Jcr4S10778.20, Jcr4S02899.40, Jcr4S14958.10, Jcr4S08148.30, Jcr4S08404.10, Jcr4S00790.60, Jcr4U31011.40, Jcr4S07044.20, Jcr4S12685.10, Jcr4S04507.60, Jcr4S25985.20, Jcr4S20737.70,
Jcr4S03468.60, Jcr4S13886.20, Jcr4S28430.10, Jcr4S03585.20, Jcr4S11297.10, Jcr4S00066.100, Jcr4S02338.100, Jcr4S19450.10, Jcr4S14831.30, Jcr4S25357.10, Jcr4U29006.10, Jcr4S20006.10, Jcr4S26602.10, Jcr4S13880.30, Jcr4S01135.30, Jcr4S02434.60, Jcr4S00304.30, Jcr4S00005.260, Jcr4S02337.30, Jcr4S16792.20, Jcr4S07509.10, Jcr4U30336.20, Jcr4U29537.10, Jcr4S00856.70, Jcr4S01689.30,
Jcr4S00084.100, Jcr4S08249.10, Jcr4S01621.30, Jcr4S00739.80, Jcr4S16568.10, Jcr4S03605.90, Jcr4S00643.20, Jcr4S03624.20, Jcr4S00377.70, Jcr4S07485.20, Jcr4S03771.20, Jcr4S26736.10, Jcr4S10176.10, Jcr4S00983.30, Jcr4S03809.40, Jcr4S25557.10, Jcr4S00154.120, Jcr4S01449.20, Jcr4S00184.140, Jcr4S27905.10, Jcr4S03043.40, Jcr4S00730.40, Jcr4S02411.30, Jcr4S27075.30, Jcr4S07729.10,
Jcr4S00186.20, Jcr4S03635.70, Jcr4S09923.20, Jcr4S15419.10, Jcr4S07687.20, Jcr4S03719.20, Jcr4S00042.70, Jcr4S00843.40, Jcr4S00011.20, Jcr4S15774.10, Jcr4U31234.10, Jcr4S05097.20, Jcr4S05458.10, Jcr4S21838.10, Jcr4S14008.10, Jcr4S09430.10, Jcr4S01038.10, Jcr4S11017.10, Jcr4S12876.10, Jcr4U31977.10, Jcr4S01772.110, Jcr4S27336.10, Jcr4S04041.20, Jcr4S00008.210, Jcr4S08772.10,
Jcr4S00405.70, Jcr4S01410.10, Jcr4S01279.10, Jcr4S16661.10, Jcr4S28453.10, Jcr4S16737.10, Jcr4S02265.50, Jcr4S00066.50, Jcr4S00117.120, Jcr4S24653.10, Jcr4S05375.20, Jcr4S16660.10, Jcr4S03288.10, Jcr4S00323.60, Jcr4S10561.10, Jcr4S01342.40, Jcr4S05449.30, Jcr4S01062.60, Jcr4S23138.20, Jcr4S04996.20, Jcr4S05228.10, Jcr4S11410.40, Jcr4S08825.40, Jcr4S28320.10, Jcr4S09698.10,
Jcr4S20307.10, Jcr4S04260.30, Jcr4S00013.220, Jcr4U38620.10, Jcr4S27146.30, Jcr4S00718.30, Jcr4S00492.10, Jcr4S06987.20, Jcr4S00795.40, Jcr4S00532.60, Jcr4S00516.20, Jcr4S15398.10, Jcr4S00792.20, Jcr4S19165.10, Jcr4S13643.40, Jcr4S06944.10, Jcr4S02147.30, Jcr4S15266.10, Jcr4S00300.60, Jcr4S00017.140, Jcr4S16994.30, Jcr4S04700.20, Jcr4U31047.10, Jcr4S14358.20, Jcr4S01509.20,
Jcr4U28942.20, Jcr4S00110.60, Jcr4S02645.30, Jcr4S09675.20, Jcr4S03595.50, Jcr4S21321.10, Jcr4S00051.40, Jcr4S05510.30, Jcr4S12804.10, Jcr4S02028.60, Jcr4S00189.30, Jcr4S15956.10, Jcr4S26969.20, Jcr4S00476.20, Jcr4S26425.20, Jcr4S08448.20, Jcr4S27204.20, Jcr4S00983.10, Jcr4S09783.20, Jcr4S06731.10, Jcr4S02048.10, Jcr4S04836.20, Jcr4S09797.20, Jcr4S00543.60, Jcr4S00866.100,
Jcr4S00100.170, Jcr4U32690.10, Jcr4S17173.30, Jcr4S00584.80, Jcr4S02864.50, Jcr4S00816.100, Jcr4S00570.40, Jcr4S09388.30, Jcr4S00071.90, Jcr4S15858.30, Jcr4S11225.30, Jcr4S00273.190, Jcr4S06248.10, Jcr4S26565.30, Jcr4S00459.20, Jcr4S05797.10, Jcr4S03125.10, Jcr4S05124.10, Jcr4S02474.20, Jcr4S20739.10, Jcr4S13880.20, Jcr4S05901.10, Jcr4S00016.10, Jcr4S13545.20, Jcr4S12949.20,
Jcr4S00791.30, Jcr4S21215.10, Jcr4S01779.20, Jcr4S00074.150, Jcr4S26874.20, Jcr4S20080.10, Jcr4S20586.10, Jcr4S07071.20, Jcr4S00969.30, Jcr4S10583.10, Jcr4S14409.10, Jcr4S03295.20, Jcr4S03790.20, Jcr4S05381.10, Jcr4S02235.70, Jcr4S16178.20, Jcr4S04250.10, Jcr4S13470.10, Jcr4S08083.30, Jcr4S10638.20, Jcr4S06843.10, Jcr4S06185.20, Jcr4S00374.30, Jcr4S13578.20, Jcr4S01808.70,
Jcr4U30991.10, Jcr4S03753.10, Jcr4S02719.30, Jcr4S00358.80, Jcr4S01015.40, Jcr4S00779.10, Jcr4S00021.200, Jcr4S05199.20, Jcr4S06852.10, Jcr4S08579.40, Jcr4S07518.30, Jcr4S16069.10, Jcr4S07343.20, Jcr4S00388.70, Jcr4S03371.10, Jcr4S00066.280, Jcr4S00967.50, Jcr4S13141.30, Jcr4S13357.10, Jcr4S07990.40, Jcr4S00922.10, Jcr4S00772.30, Jcr4S08249.20, Jcr4S05035.10, Jcr4S00155.50,
Jcr4S00244.30, Jcr4S06412.50, Jcr4S01305.20, Jcr4S00536.40, Jcr4S07908.10, Jcr4S01550.10, Jcr4S06975.50, Jcr4S08284.50, Jcr4S09800.10, Jcr4S03686.40, Jcr4S08838.10, Jcr4S01003.80, Jcr4S07109.30, Jcr4S09480.40, Jcr4S02707.10, Jcr4S09766.20, Jcr4U30490.10, Jcr4S16404.10, Jcr4S07678.30, Jcr4S00004.360, Jcr4S07611.10, Jcr4U29006.20, Jcr4S01503.50, Jcr4S03278.10, Jcr4S03216.10,
Jcr4S02028.20, Jcr4S09855.60, Jcr4S15811.20, Jcr4S20587.10, Jcr4S11953.10, Jcr4S00562.50, Jcr4S13195.40, Jcr4U30192.10, Jcr4S01266.30, Jcr4S10832.10, Jcr4S04812.40, Jcr4S13191.10, Jcr4S00093.150, Jcr4S01428.20, Jcr4S12384.10, Jcr4S09731.30, Jcr4S06183.40, Jcr4S04211.20, Jcr4S11265.40, Jcr4S08764.10, Jcr4S01287.10, Jcr4S05775.10, Jcr4S20279.20, Jcr4S06506.10, Jcr4S01752.60,
Jcr4S16892.20, Jcr4S22463.10, Jcr4S02392.10, Jcr4S10827.10, Jcr4S00600.40, Jcr4S04974.30, Jcr4S01142.90, Jcr4U31044.10, Jcr4S13532.20, Jcr4S04870.20, Jcr4S05341.20, Jcr4S00036.10, Jcr4U31276.10, Jcr4S15858.20, Jcr4S06286.20, Jcr4S02201.30, Jcr4S00557.10, Jcr4S03889.20, Jcr4S06553.20, Jcr4S03739.50, Jcr4S15127.10, Jcr4S27862.40, Jcr4S02912.30, Jcr4S15040.20, Jcr4S21017.30,
Jcr4S02329.40, Jcr4S02886.50, Jcr4S06168.20, Jcr4S00539.100, Jcr4S01468.20, Jcr4S01685.10, Jcr4S18671.10, Jcr4U31628.20, Jcr4S19820.20, Jcr4S06078.20, Jcr4S00778.20, Jcr4S02497.70, Jcr4S08359.10, Jcr4S00665.110, Jcr4S21284.20, Jcr4S20434.10, Jcr4S11112.10, Jcr4S09376.30, Jcr4U37856.10, Jcr4S00269.30, Jcr4S02533.100, Jcr4S19578.20, Jcr4S00122.30, Jcr4S02106.20, Jcr4U31005.20,
Jcr4S00323.80, Jcr4S26592.20, Jcr4S09732.10, Jcr4S04938.20, Jcr4S03762.60, Jcr4S13266.10, Jcr4S00177.20, Jcr4S03847.60, Jcr4S02313.10, Jcr4S02483.20, Jcr4S00233.90, Jcr4S01116.60, Jcr4S02143.60, Jcr4S00390.10, Jcr4S02621.50, Jcr4S01778.10, Jcr4U29401.10, Jcr4S11668.10, Jcr4S03531.20, Jcr4S02733.10, Jcr4S13578.40, Jcr4S11617.10, Jcr4S01718.10, Jcr4S21506.10, Jcr4U30942.20,
Jcr4S10078.10, Jcr4U29913.20, Jcr4S06008.10, Jcr4S14845.20, Jcr4S00964.30, Jcr4S03446.10, Jcr4S06675.20, Jcr4S14267.10, Jcr4S00106.10, Jcr4S06988.30, Jcr4S04727.30, Jcr4S04623.30, Jcr4S21493.20, Jcr4S01117.30, Jcr4S11476.20, Jcr4S03546.50, Jcr4S08219.20, Jcr4S21378.20, Jcr4S01962.80, Jcr4S00794.20, Jcr4S15931.20, Jcr4S11681.10, Jcr4S04951.20, Jcr4S06175.10, Jcr4S05715.20,
Jcr4S07154.30, Jcr4S03674.40, Jcr4S11966.10, Jcr4S21168.30, Jcr4S02662.10, Jcr4S25010.10, Jcr4S12092.10, Jcr4S08857.20, Jcr4S09430.40, Jcr4S00264.50, Jcr4U31234.20, Jcr4U31384.20, Jcr4S00230.100, Jcr4S01731.10, Jcr4S07430.20, Jcr4S00161.150, Jcr4S11050.40, Jcr4S04090.20, Jcr4S13120.20, Jcr4S01450.50, Jcr4U31485.10, Jcr4S01779.10, Jcr4S08430.20, Jcr4S01956.30, Jcr4S22238.10,
Jcr4S01858.30, Jcr4S02433.50, Jcr4U30999.30, Jcr4S09363.20, Jcr4S18792.20, Jcr4S06487.30, Jcr4S01532.50, Jcr4S13035.30, Jcr4S06996.10, Jcr4S27160.10, Jcr4S02639.20, Jcr4U33318.10, Jcr4S01510.60, Jcr4S04100.30, Jcr4S08009.20, Jcr4S08173.10, Jcr4U31988.20, Jcr4S06637.20, Jcr4S00552.10, Jcr4S04907.50, Jcr4S03250.10, Jcr4S24764.10, Jcr4S26556.10, Jcr4S10052.20, Jcr4S12799.10,
Jcr4S09834.10, Jcr4S00582.10, Jcr4U29731.10, Jcr4S05007.10, Jcr4S09721.10, Jcr4S08952.10, Jcr4S05175.10, Jcr4U34143.20, Jcr4U29902.10, Jcr4S28039.20, Jcr4S14587.10, Jcr4S19165.20, Jcr4S03183.50, Jcr4S24329.10, Jcr4S02704.10, Jcr4S01118.30, Jcr4S16868.10, Jcr4S03363.10, Jcr4S09363.30, Jcr4S03824.60, Jcr4S13221.30, Jcr4S17430.10, Jcr4U32499.10, Jcr4U31412.10, Jcr4U32590.10,
Jcr4S03065.20, Jcr4S03900.50, Jcr4S21485.20, Jcr4S02738.20, Jcr4U35562.10, Jcr4S06155.20, Jcr4S00004.250, Jcr4S00820.90, Jcr4S08500.20, Jcr4S20395.20, Jcr4S14900.20, Jcr4U34092.10, Jcr4S15577.10, Jcr4S11462.30, Jcr4S10678.10, Jcr4S06192.30, Jcr4S12587.10, Jcr4S00093.180, Jcr4S05114.10, Jcr4S02006.30, Jcr4U29696.10, Jcr4S09846.10, Jcr4S18925.10, Jcr4S08072.10, Jcr4S00279.40,
Jcr4S02938.30, Jcr4S04523.20, Jcr4S01497.60, Jcr4S06315.20, Jcr4S08183.40, Jcr4S09658.20, Jcr4S02456.70, Jcr4S03772.30, Jcr4S20356.10, Jcr4S06762.20, Jcr4S17745.10, Jcr4S00205.120, Jcr4S11996.30, Jcr4S00135.120, Jcr4S26980.20, Jcr4S11200.20, Jcr4S00013.210, Jcr4S00206.70, Jcr4S22106.10, Jcr4S11565.10, Jcr4U30999.20, Jcr4S24598.20, Jcr4S11120.30, Jcr4S10266.10, Jcr4S15358.10,
Jcr4S12980.30, Jcr4S27739.10, Jcr4S07869.50, Jcr4S04901.40, Jcr4S00326.30, Jcr4S13767.50, Jcr4S10645.10, Jcr4S19481.20, Jcr4S04108.30, Jcr4U29023.20, Jcr4S00460.20, Jcr4S00549.20, Jcr4S05709.40, Jcr4S00139.150, Jcr4S20400.10, Jcr4S28149.10, Jcr4S04044.10, Jcr4S20441.10, Jcr4S05521.10, Jcr4S13632.20, Jcr4S02990.20, Jcr4S11055.60, Jcr4S00006.10, Jcr4S00543.10, Jcr4S00272.10,
Jcr4S25333.10, Jcr4S03851.20, Jcr4S02771.20, Jcr4S20587.20, Jcr4U31902.10, Jcr4S01168.60, Jcr4S07317.30, Jcr4S21660.10, Jcr4S14133.10, Jcr4S01163.30, Jcr4S02349.20, Jcr4S00050.60, Jcr4S00491.110, Jcr4S00670.80, Jcr4U31665.20, Jcr4S04913.50, Jcr4S10328.10, Jcr4S00668.130, Jcr4S22397.10, Jcr4S01557.20, Jcr4S25785.10, Jcr4S05611.30, Jcr4S05096.50, Jcr4S00834.20, Jcr4S26464.10,
Jcr4S00453.40, Jcr4S00575.40, Jcr4S05454.40, Jcr4S16554.20, Jcr4S10226.30, Jcr4S02636.30, Jcr4S07734.10, Jcr4S01015.130, Jcr4S02611.10, Jcr4S04907.20, Jcr4S08854.20, Jcr4S04782.10, Jcr4S16070.10, Jcr4S03949.30, Jcr4S09496.20, Jcr4S04033.60, Jcr4S19271.10, Jcr4S13172.10, Jcr4S18311.10, Jcr4S20167.20, Jcr4U37178.10, Jcr4S09717.40, Jcr4S11364.10, Jcr4S02044.30, Jcr4S09393.20,
Jcr4S01168.70, Jcr4S01817.30, Jcr4S15683.10, Jcr4S06267.10, Jcr4S01510.30, Jcr4S12672.20, Jcr4S06011.30, Jcr4S00851.70, Jcr4S00182.90, Jcr4S21500.30, Jcr4S10119.10, Jcr4S07033.20, Jcr4S02867.10, Jcr4S16257.10, Jcr4S04636.20, Jcr4S03748.110, Jcr4S06140.10, Jcr4S06956.20, Jcr4S06714.30, Jcr4S00024.10, Jcr4S10226.40, Jcr4S04733.20, Jcr4U34675.10, Jcr4S02920.20, Jcr4S06989.20,
Jcr4U31336.10, Jcr4S07400.10, Jcr4S18220.20, Jcr4S00537.70, Jcr4S03687.10, Jcr4U31011.10, Jcr4S07429.20, Jcr4S03273.20, Jcr4S00197.30, Jcr4U37924.10, Jcr4S02947.90, Jcr4S11720.10, Jcr4S11517.30, Jcr4S11591.10, Jcr4S27045.10, Jcr4S20754.20, Jcr4S03339.20, Jcr4S20514.10, Jcr4S06772.20, Jcr4S21191.10, Jcr4S13481.10, Jcr4S09687.20, Jcr4S07718.10, Jcr4S05050.20, Jcr4S02151.40,
Jcr4S08152.20, Jcr4S07630.20, Jcr4S04056.10, Jcr4S17200.10, Jcr4S00925.30, Jcr4S02253.40, Jcr4S17356.10, Jcr4U31904.10, Jcr4S03088.20, Jcr4S00030.130, Jcr4S10276.10, Jcr4U29838.10, Jcr4S28504.10, Jcr4S04862.10, Jcr4S04875.50, Jcr4S18875.10, Jcr4U35811.10, Jcr4S03477.20, Jcr4S00313.10, Jcr4S05768.10, Jcr4S02161.40, Jcr4S05988.10, Jcr4S01089.60, Jcr4S06034.20, Jcr4S05183.30,
Jcr4S01352.80, Jcr4S00221.120, Jcr4S02750.70, Jcr4S26240.10, Jcr4U33318.20, Jcr4S27068.20, Jcr4S04925.80, Jcr4S16040.30, Jcr4S09137.10, Jcr4S00244.80, Jcr4U30166.10, Jcr4S20700.10, Jcr4U37737.10, Jcr4S05899.40, Jcr4S10902.10, Jcr4S03467.20, Jcr4S05113.10, Jcr4S00811.70, Jcr4S09277.40, Jcr4S04583.20, Jcr4S03380.40, Jcr4S05619.30, Jcr4S09323.10, Jcr4S02348.50, Jcr4S00182.140,
Jcr4S00706.70, Jcr4S00111.10, Jcr4S00836.40, Jcr4S12180.10, Jcr4S27241.20, Jcr4S11635.10, Jcr4S06266.20, Jcr4S02933.20, Jcr4S03360.20, Jcr4S02494.20, Jcr4S05466.40, Jcr4S01110.40, Jcr4S00924.100, Jcr4U30533.10, Jcr4S06287.30, Jcr4S01204.20, Jcr4S06912.20, Jcr4S20794.20, Jcr4S00042.40, Jcr4S06133.20, Jcr4S01591.30, Jcr4S13469.10, Jcr4S20142.20, Jcr4S01234.90, Jcr4S11676.20,
Jcr4S23851.20, Jcr4S00002.320, Jcr4S04445.10, Jcr4S03029.40, Jcr4S20873.20, Jcr4U32192.10, Jcr4S14863.10, Jcr4S04316.70, Jcr4S01957.30, Jcr4S16141.20, Jcr4S00891.60, Jcr4S02777.50, Jcr4S19666.10, Jcr4S05614.20, Jcr4S06544.10, Jcr4S20220.30, Jcr4S14095.10, Jcr4S00404.10, Jcr4S02344.10, Jcr4S02103.100, Jcr4U29020.10, Jcr4S00459.40, Jcr4S05050.30, Jcr4S13125.10, Jcr4S00587.160,
Jcr4S09587.10, Jcr4U29621.10, Jcr4S09418.20, Jcr4S02542.60, Jcr4S09377.20, Jcr4S01026.30, Jcr4S05532.50, Jcr4S09659.10, Jcr4S17046.20, Jcr4S06196.10, Jcr4S00528.100, Jcr4S16813.20, Jcr4S00269.20, Jcr4S03595.10, Jcr4S09209.30, Jcr4S14961.10, Jcr4S01701.20, Jcr4S12027.10, Jcr4S00091.40, Jcr4S00787.40, Jcr4S07327.10, Jcr4S00816.70, Jcr4S00580.30, Jcr4S04021.20, Jcr4S19802.20,
Jcr4S11183.20, Jcr4S16878.30, Jcr4U31166.20, Jcr4U30141.10, Jcr4U30386.10, Jcr4S00844.60, Jcr4S28299.60, Jcr4S04585.10, Jcr4S13327.20, Jcr4S00733.20, Jcr4S01175.20, Jcr4S00643.50, Jcr4S15020.10, Jcr4S28227.40, Jcr4S12133.10, Jcr4S11593.20, Jcr4S06814.10, Jcr4S07682.50, Jcr4S07089.40, Jcr4S01588.30, Jcr4S17007.30, Jcr4S26116.20, Jcr4S01445.60, Jcr4S02057.50, Jcr4S07634.20,
Jcr4S15441.30, Jcr4S11432.20, Jcr4S04346.50, Jcr4S20542.20, Jcr4S01832.20, Jcr4S26241.10, Jcr4S00023.40, Jcr4S10491.10, Jcr4S03784.10, Jcr4S02598.20, Jcr4U31597.10, Jcr4S03850.60, Jcr4S08751.10, Jcr4S21222.10, Jcr4S00235.130, Jcr4S12451.10, Jcr4S08259.20, Jcr4S04882.10, Jcr4S15848.30, Jcr4S03437.20, Jcr4S03933.20, Jcr4S02643.60, Jcr4S15920.50, Jcr4S02210.30, Jcr4U32806.10,
Jcr4S06975.40, Jcr4S03921.10, Jcr4S01055.20, Jcr4S08011.20, Jcr4S16323.10, Jcr4S15703.10, Jcr4S02992.40, Jcr4S04076.30, Jcr4S03172.30, Jcr4S19108.10, Jcr4U30987.20, Jcr4S17432.10, Jcr4S00084.70, Jcr4S21358.20, Jcr4S03037.10, Jcr4S08151.10, Jcr4S00482.40, Jcr4S01092.30, Jcr4S00787.50, Jcr4S02476.20, Jcr4S20583.20, Jcr4S00167.120, Jcr4S06644.10, Jcr4S06884.20, Jcr4S07475.40,
Jcr4S02615.10, Jcr4S05788.10, Jcr4U32702.10, Jcr4S00543.30, Jcr4S00976.20, Jcr4S00217.20, Jcr4S16331.10, Jcr4S25625.10, Jcr4S00842.10, Jcr4S15579.20, Jcr4S04992.30, Jcr4S06523.10, Jcr4S08677.10, Jcr4S24351.10, Jcr4S11402.10, Jcr4S01168.20, Jcr4S07280.10, Jcr4S25948.10, Jcr4S10673.30, Jcr4S06144.40, Jcr4S08357.20, Jcr4S12878.10, Jcr4S27113.10, Jcr4S02440.20, Jcr4S00482.10,
Jcr4S13456.10, Jcr4U36292.10, Jcr4S06656.10, Jcr4S02092.40, Jcr4S27827.10, Jcr4S25234.10, Jcr4U30916.30, Jcr4S19048.20, Jcr4S00365.40, Jcr4S03841.20, Jcr4S00591.120, Jcr4S07733.20, Jcr4S02687.20, Jcr4S12321.20, Jcr4S28581.10, Jcr4S00067.180, Jcr4S02083.30, Jcr4S05447.10, Jcr4S07486.30, Jcr4S03051.20, Jcr4S11770.10, Jcr4S14013.60, Jcr4S16552.10, Jcr4S10340.10, Jcr4S03120.10,
Jcr4S12523.10, Jcr4S16070.20, Jcr4S02989.50, Jcr4S21521.10, Jcr4S02009.60, Jcr4S21397.10, Jcr4S06511.20, Jcr4S15035.10, Jcr4S17453.10, Jcr4S15654.10, Jcr4S03632.20, Jcr4S00037.40, Jcr4S02883.30, Jcr4S03656.30, Jcr4S00127.40, Jcr4S00445.90, Jcr4S09487.30, Jcr4S06238.30, Jcr4S09697.30, Jcr4S00609.20, Jcr4S03790.10, Jcr4S02289.20, Jcr4S26802.20, Jcr4S26704.30, Jcr4S00722.10,
Jcr4S01156.40, Jcr4U31762.20, Jcr4S12279.10, Jcr4S00110.80, Jcr4U28741.10, Jcr4S02470.40, Jcr4S01427.20, Jcr4S00156.70, Jcr4S01008.20, Jcr4S02742.10, Jcr4S06034.30, Jcr4S00654.60, Jcr4S00052.80, Jcr4S01235.40, Jcr4S00022.90, Jcr4S02109.20, Jcr4S20357.40, Jcr4S23279.10, Jcr4S02533.80, Jcr4S00711.20, Jcr4S04092.10, Jcr4S09170.20, Jcr4S11633.20, Jcr4S00293.20, Jcr4S07445.20,
Jcr4S09793.10, Jcr4S05370.10, Jcr4S06375.10, Jcr4S04354.70, Jcr4S02009.70, Jcr4S25931.20, Jcr4S24806.10, Jcr4S14677.20, Jcr4S20571.20, Jcr4S00108.120, Jcr4S10924.20, Jcr4S21017.50, Jcr4S05159.20, Jcr4S01201.50, Jcr4S15639.20, Jcr4S13811.20, Jcr4S00213.70, Jcr4S09314.50, Jcr4S05899.30, Jcr4S08772.30, Jcr4S00699.20, Jcr4S00307.110, Jcr4S16612.10, Jcr4S03013.10, Jcr4S16941.10,
Jcr4S14239.30, Jcr4U29713.10, Jcr4S00499.20, Jcr4S13118.20, Jcr4S08322.20, Jcr4S20348.40, Jcr4S11713.10, Jcr4S17621.10, Jcr4S02164.10, Jcr4S09872.30, Jcr4S04486.20, Jcr4S09393.30, Jcr4S12825.20, Jcr4S03063.50, Jcr4S02423.10, Jcr4U31415.20, Jcr4U31187.10, Jcr4S08317.10, Jcr4S09449.20, Jcr4S25099.10, Jcr4S02805.120, Jcr4S28176.20, Jcr4S01470.30, Jcr4S02116.20, Jcr4S09144.20,
Jcr4S11843.10, Jcr4U31653.10, Jcr4S00414.30, Jcr4S07478.10, Jcr4S14399.10, Jcr4S03210.10, Jcr4S02595.10, Jcr4S04821.10, Jcr4S13035.20, Jcr4S00005.350, Jcr4S03312.30, Jcr4S01488.50, Jcr4S04327.30, Jcr4S03060.60, Jcr4S00359.100, Jcr4S28390.20, Jcr4S08430.10, Jcr4S12958.20, Jcr4S06070.10, Jcr4S01487.30, Jcr4S03812.20, Jcr4S01965.20, Jcr4S00131.80, Jcr4S00149.140, Jcr4S00562.100,
Jcr4S20310.30, Jcr4S07092.30, Jcr4S02110.20, Jcr4S09141.10, Jcr4S10074.20, Jcr4S00401.20, Jcr4S16913.20, Jcr4S21724.10, Jcr4S01894.60, Jcr4S15022.10, Jcr4U31851.20, Jcr4S20444.20, Jcr4S05032.20, Jcr4S00868.80, Jcr4S07439.10, Jcr4S08357.60, Jcr4S13800.10, Jcr4S02153.20, Jcr4S00695.20, Jcr4U37660.20, Jcr4S05786.20, Jcr4S07798.10, Jcr4S00485.20, Jcr4S04391.30, Jcr4S00540.40,
Jcr4S15099.10, Jcr4S15945.10, Jcr4S16923.30, Jcr4S00932.40, Jcr4S07392.10, Jcr4S06453.30, Jcr4S21259.10, Jcr4S02781.20, Jcr4S04880.20, Jcr4S04174.10, Jcr4S01890.10, Jcr4S08802.30, Jcr4S05068.50, Jcr4S08553.20, Jcr4S11431.10, Jcr4S00891.90, Jcr4S03824.20, Jcr4S00260.10, Jcr4S06140.30, Jcr4S11914.10, Jcr4S14849.10, Jcr4S06054.10, Jcr4S01480.50, Jcr4S09358.30, Jcr4S16073.10,
Jcr4S00335.60, Jcr4S27730.10, Jcr4S00762.10, Jcr4S01620.20, Jcr4S05416.20, Jcr4S15948.20, Jcr4S27548.10, Jcr4S05042.30, Jcr4U31021.50, Jcr4S00512.70, Jcr4S25493.10, Jcr4S03488.20, Jcr4S00049.150, Jcr4S06556.10, Jcr4S00034.30, Jcr4S03791.20, Jcr4S06308.60
